Phospholipid metabolism in Paenibacillus lutimineralis

Class: Lipid metabolism. Proteins placed by automatic annotation (unreviewed entries).

Member: acyl phosphate:glycerol-3-phosphate acyltransferase (EC 2.3.1.275). Genes: plsY (EI981_16560, A0A3Q9IA04), plsY (EI981_10260, A0A3S9UXJ2)
  an acyl phosphate + sn-glycerol 3-phosphate = a 1-acyl-sn-glycero-3-phosphate + phosphate [RHEA:34075]
Member: phosphate acyltransferase (EC 2.3.1.274). Genes: plsX (EI981_18040, A0A3Q9IDB7)
  a fatty acyl-[ACP] + phosphate = an acyl phosphate + holo-[ACP] [RHEA:42292]
